Cyanoamino acid metabolism - Demequina sediminis
KEGG pathway dss00460
Organism: Demequina sediminis (Prokaryotes > Bacteria > Actinomycetota > Demequina)
Projected from a reference pathway through KEGG orthologs, so not all of it need apply to this organism.
Only part of this genome's gene assignments is listed here.
Class: Metabolism > Metabolism of other amino acids

Reactions:
Dhurrin => (S)-4-Hydroxymandelonitrile. Dhurrin + H2O <=> (S)-4-Hydroxymandelonitrile + beta-D-Glucose (R10035, EC 3.2.1.21). Catalysed by beta-glucosidase: bglX (GCM25873_03940), GCM25873_15510, GCM25873_15550; beta-glucosidase: GCM25873_01090.
Glycine <=> L-Serine. 5,10-Methylenetetrahydrofolate + Glycine + H2O <=> Tetrahydrofolate + L-Serine (R00945, EC 2.1.2.1). Catalysed by glycine hydroxymethyltransferase: glyA (GCM25873_27390).
Prunasin => Mandelonitrile. Prunasin + H2O <=> Mandelonitrile + D-Glucose (R02558, EC 3.2.1.21). Catalysed by beta-glucosidase: bglX, GCM25873_15510, GCM25873_15550; beta-glucosidase: GCM25873_01090.
Amygdalin => Prunasin. Prunasin + D-Glucose <=> Amygdalin + H2O (R02985, EC 3.2.1.21). Catalysed by beta-glucosidase: bglX, GCM25873_15510, GCM25873_15550; beta-glucosidase: GCM25873_01090.
Lotaustralin => (2R)-2-Hydroxy-2-methylbutanenitrile. Lotaustralin + H2O <=> (2R)-2-Hydroxy-2-methylbutanenitrile + beta-D-Glucose (R10039, EC 3.2.1.21). Catalysed by beta-glucosidase: bglX, GCM25873_15510, GCM25873_15550; beta-glucosidase: GCM25873_01090.
Linamarin => Acetone cyanohydrin. Linamarin + H2O <=> Acetone cyanohydrin + beta-D-Glucose (R10040, EC 3.2.1.21). Catalysed by beta-glucosidase: bglX, GCM25873_15510, GCM25873_15550; beta-glucosidase: GCM25873_01090.
